L-threonine biosynthesis in Halorubrum aidingense JCM 13560

Class: Amino-acid biosynthesis. Proteins placed by automatic annotation (unreviewed entries).

Sub-pathway: L-threonine from L-aspartate
Step 1 of 5: aspartate kinase (EC 2.7.2.4). Genes: C461_13078 (M0P7W5)
  L-aspartate + ATP = 4-phospho-L-aspartate + ADP [RHEA:23776]
Step 4 of 5: homoserine kinase (EC 2.7.1.39). Genes: thrB (C461_09876, M0PD89)
  L-homoserine + ATP = O-phospho-L-homoserine + ADP + H(+) [RHEA:13985]

Not placed at a step:
Other members. Genes: C461_12958 (M0P7G7), C461_13831 (M0PAC6)
